Pathway: Glycine, serine and threonine metabolism - Aquidulcibacter paucihalophilus
KEGG pathway apah00260
Organism: Aquidulcibacter paucihalophilus (Prokaryotes > Bacteria > Alphaproteobacteria > Aquidulcibacter)
The steps and any description are KEGG's general ones. This genome's genes are matched to them by orthology.
Class: Metabolism > Amino acid metabolism

Glycine cleavage system (module M00621, complete in this genome)
1. Glycine + Lipoylprotein <=> [Protein]-S8-aminomethyldihydrolipoyllysine + CO2 (R03425, EC 1.4.4.2). Catalysed by glycine cleavage system P protein (glycine dehydrogenase) subunit 1: gcvPA (KB221_12770); glycine cleavage system P protein (glycine dehydrogenase) subunit 2: gcvPB (KB221_12775).
2. [Protein]-S8-aminomethyldihydrolipoyllysine + Tetrahydrofolate <=> Dihydrolipoylprotein + 5,10-Methylenetetrahydrofolate + Ammonia (R04125, EC 2.1.2.10). Catalysed by glycine cleavage system T protein (aminomethyltransferase): gcvT (KB221_12760).
3. Dihydrolipoylprotein => Lipoylprotein. Dihydrolipoylprotein + NAD+ <=> Lipoylprotein + NADH + H+ (R03815, EC 1.8.1.4). Catalysed by dihydrolipoyl dehydrogenase: lpdA (KB221_02035), lpdA (KB221_03025), lpdA (KB221_09415).
4. From the substrate of step 2: Glycine + Tetrahydrofolate => Ammonia + 5,10-Methylenetetrahydrofolate. Glycine + Tetrahydrofolate + NAD+ <=> 5,10-Methylenetetrahydrofolate + Ammonia + CO2 + NADH + H+ (R01221, EC 1.4.1.27). Catalysed by glycine cleavage system P protein (glycine dehydrogenase) subunit 1: gcvPA; glycine cleavage system P protein (glycine dehydrogenase) subunit 2: gcvPB; dihydrolipoyl dehydrogenase: lpdA; glycine cleavage system T protein (aminomethyltransferase): gcvT; glycine cleavage system H protein: gcvH (KB221_12765).

Cysteine biosynthesis, homocysteine + serine => cysteine (module M00338, complete in this genome)
1. L-Serine + L-Homocysteine => L-Cystathionine. L-Serine + L-Homocysteine <=> L-Cystathionine + H2O (R01290, EC 4.2.1.22). Catalysed by cystathionine beta-synthase: KB221_05635.
2. L-Cystathionine <=> L-Cysteine. L-Cystathionine + H2O <=> L-Cysteine + Ammonia + 2-Oxobutanoate (R01001, EC 4.4.1.1). Catalysed by cystathionine gamma-lyase: KB221_05655.

Threonine biosynthesis, aspartate => homoserine => threonine (module M00018, partly present)
1. L-Aspartate => 4-Phospho-L-aspartate. ATP + L-Aspartate <=> ADP + 4-Phospho-L-aspartate (R00480, EC 2.7.2.4). Catalysed by aspartate kinase: KB221_02345.
2. 4-Phospho-L-aspartate => L-Aspartate 4-semialdehyde. L-Aspartate 4-semialdehyde + Orthophosphate + NADP+ <=> 4-Phospho-L-aspartate + NADPH + H+ (R02291, EC 1.2.1.11). Catalysed by aspartate-semialdehyde dehydrogenase: KB221_00685.
3. L-Aspartate 4-semialdehyde <=> L-Homoserine. L-Homoserine + NAD+ <=> L-Aspartate 4-semialdehyde + NADH + H+ (R01773, EC 1.1.1.3). Catalysed by homoserine dehydrogenase: KB221_03645. Alternatively: L-Homoserine + NADP+ <=> L-Aspartate 4-semialdehyde + NADPH + H+ (R01775, EC 1.1.1.3). Catalysed by homoserine dehydrogenase: KB221_03645.
4. L-Homoserine => O-Phospho-L-homoserine. Reaction R01771. No gene is listed for this step.
5. O-Phospho-L-homoserine => L-Threonine. Reaction R01466. No gene is listed for this step.

Serine biosynthesis, glycerate-3P => serine (module M00020, partly present)
1. 3-Phospho-D-glycerate <=> 3-Phosphonooxypyruvate. 3-Phospho-D-glycerate + NAD+ <=> 3-Phosphonooxypyruvate + NADH + H+ (R01513, EC 1.1.1.95). Catalysed by D-3-phosphoglycerate dehydrogenase / 2-oxoglutarate reductase: serA (KB221_10320).
2. 3-Phosphonooxypyruvate <=> O-Phospho-L-serine. O-Phospho-L-serine + 2-Oxoglutarate <=> 3-Phosphonooxypyruvate + L-Glutamate (R04173, EC 2.6.1.52). Catalysed by phosphoserine aminotransferase: KB221_04620.
3. O-Phospho-L-serine => L-Serine. Reaction R00582. No gene is listed for this step.

Further reactions
- Glycine <=> L-Serine. 5,10-Methylenetetrahydrofolate + Glycine + H2O <=> Tetrahydrofolate + L-Serine (R00945, EC 2.1.2.1). Catalysed by glycine hydroxymethyltransferase: glyA (KB221_07620).
- L-Serine => Pyruvate. L-Serine <=> Pyruvate + Ammonia (R00220, EC 4.3.1.19). Catalysed by threonine dehydratase: KB221_01890, KB221_14485.
- L-Threonine <=> Glycine. L-Threonine <=> Glycine + Acetaldehyde (R00751, EC 4.1.2.48). Catalysed by threonine aldolase: KB221_05895.
- Glycine <=> L-2-Amino-3-oxobutanoic acid. Acetyl-CoA + Glycine <=> CoA + L-2-Amino-3-oxobutanoic acid (R00371, EC 2.3.1.29). Catalysed by glycine C-acetyltransferase: KB221_12725.
- Glycine => 5-Aminolevulinate. Succinyl-CoA + Glycine <=> 5-Aminolevulinate + CoA + CO2 (R00830, EC 2.3.1.37). Catalysed by 5-aminolevulinate synthase: hemA (KB221_07610), hemA (KB221_11900).
- Glycine <=> L-Allothreonine. L-Allothreonine <=> Glycine + Acetaldehyde (R06171, EC 4.1.2.48). Catalysed by threonine aldolase: KB221_05895.
- L-Threonine => 2-Oxobutanoate. L-Threonine <=> 2-Oxobutanoate + Ammonia (R00996, EC 4.3.1.19). Catalysed by threonine dehydratase: KB221_01890, KB221_14485.
- L-Threonine => L-2-Amino-3-oxobutanoic acid. L-Threonine + NAD+ <=> L-2-Amino-3-oxobutanoic acid + NADH + H+ (R01465, EC 1.1.1.103). Catalysed by threonine 3-dehydrogenase: tdh (KB221_12720).
- L-Serine => L-Cysteine. L-Serine + Hydrogen sulfide <=> L-Cysteine + H2O (R00891, EC 4.2.1.22). Catalysed by cystathionine beta-synthase: KB221_05635.
- L-Serine => L-Tryptophan. L-Serine + Indoleglycerol phosphate <=> L-Tryptophan + D-Glyceraldehyde 3-phosphate + H2O (R02722, EC 4.2.1.20). Catalysed by tryptophan synthase alpha chain: trpA (KB221_01495); tryptophan synthase beta chain: trpB (KB221_01485).
- D-Glycerate => 3-Phospho-D-glycerate. ATP + D-Glycerate <=> ADP + 3-Phospho-D-glycerate (R01514, EC 2.7.1.31). Catalysed by D-glycerate 3-kinase: KB221_00790.
- 2-Phospho-D-glycerate <=> 3-Phospho-D-glycerate (R01518, EC 5.4.2.11). Catalysed by 2,3-bisphosphoglycerate-dependent phosphoglycerate mutase: gpmA (KB221_02715).

Modules complete in this genome
- Cysteine biosynthesis, homocysteine + serine => cysteine (M00338)
- Glycine cleavage system (M00621)
